Clusters of the STRING functional association network
Organism: Calidris pugnax

Regulator of G protein signalling domain, and Detection of chemical stimulus involved in sensory perception of bitter taste: RGS5 (Regulator of G protein signaling 5); RGS4 (Regulator of G protein signaling 4); RGS18 (Regulator of G-protein signaling 18-like); RGS21 (Regulator of G-protein signaling 21-like); RGS1 (Regulator of G protein signaling 1); RGS1-2 (Regulator of G protein signaling 1); RGS13 (Regulator of G protein signaling 13); RGS2 (Regulator of G protein signaling 2); RGS7 (Regulator of G protein signaling 7); ENSCPUP00000006086 (annotation not available); ENSCPUP00000006088 (annotation not available); RGS19 (Regulator of G protein signaling 19); RGS6 (Regulator of G protein signaling 6); RGS9BP (Regulator of G protein signaling 9 binding protein); GPR158 (G protein-coupled receptor 158); GNAQ (G protein subunit alpha q); GNAO1 (G protein subunit alpha o1); RGS17 (Regulator of G protein signaling 17); RGS11 (Regulator of G protein signaling 11); GNAT2 (Guanine nucleotide-binding protein G(t) subunit alpha-2-like); ENSCPUP00000028254 (annotation not available); RGS9 (Regulator of G protein signaling 9); RGS3 (Regulator of G protein signaling 3); RGS20 (Regulator of G protein signaling 20); RGS16 (Regulator of G protein signaling 16); RGS8 (Regulator of G protein signaling 8)
Regulator of G protein signalling domain, and Detection of chemical stimulus involved in sensory perception of bitter taste: RGS5 (Regulator of G protein signaling 5); RGS4 (Regulator of G protein signaling 4); RGS18 (Regulator of G-protein signaling 18-like); RGS21 (Regulator of G-protein signaling 21-like); RGS1 (Regulator of G protein signaling 1); RGS1-2 (Regulator of G protein signaling 1); RGS13 (Regulator of G protein signaling 13); RGS2 (Regulator of G protein signaling 2); ENSCPUP00000006086 (annotation not available); ENSCPUP00000006088 (annotation not available); RGS19 (Regulator of G protein signaling 19); GNAQ (G protein subunit alpha q); GNAO1 (G protein subunit alpha o1); RGS17 (Regulator of G protein signaling 17); GNAT2 (Guanine nucleotide-binding protein G(t) subunit alpha-2-like); ENSCPUP00000028254 (annotation not available); RGS9 (Regulator of G protein signaling 9); RGS3 (Regulator of G protein signaling 3); RGS20 (Regulator of G protein signaling 20); RGS16 (Regulator of G protein signaling 16); RGS8 (Regulator of G protein signaling 8)
Regulator of G protein signalling domain: RGS5 (Regulator of G protein signaling 5); RGS4 (Regulator of G protein signaling 4); RGS18 (Regulator of G-protein signaling 18-like); RGS21 (Regulator of G-protein signaling 21-like); RGS1-2 (Regulator of G protein signaling 1); RGS13 (Regulator of G protein signaling 13); RGS2 (Regulator of G protein signaling 2); ENSCPUP00000006088 (annotation not available); RGS19 (Regulator of G protein signaling 19); GNAQ (G protein subunit alpha q); GNAO1 (G protein subunit alpha o1); RGS17 (Regulator of G protein signaling 17); RGS3 (Regulator of G protein signaling 3); RGS20 (Regulator of G protein signaling 20); RGS16 (Regulator of G protein signaling 16)
Signal transduction inhibitor, and G-protein beta/gamma-subunit complex binding: RGS5 (Regulator of G protein signaling 5); RGS4 (Regulator of G protein signaling 4); RGS18 (Regulator of G-protein signaling 18-like); RGS2 (Regulator of G protein signaling 2); ENSCPUP00000006088 (annotation not available); RGS19 (Regulator of G protein signaling 19); GNAQ (G protein subunit alpha q); GNAO1 (G protein subunit alpha o1); RGS3 (Regulator of G protein signaling 3); RGS16 (Regulator of G protein signaling 16)
Mixed, incl. Detection of chemical stimulus involved in sensory perception of bitter taste, and Signal transduction inhibitor: RGS4 (Regulator of G protein signaling 4); ENSCPUP00000006088 (annotation not available); GNAO1 (G protein subunit alpha o1); RGS3 (Regulator of G protein signaling 3); RGS16 (Regulator of G protein signaling 16)
Beta-catenin destruction complex, and Dapper: DACT1 (Dishevelled binding antagonist of beta catenin 1); GSK3B (Glycogen synthase kinase 3 beta); CSNK1A1 (Casein kinase 1 alpha 1); AMER1 (APC membrane recruitment protein 1); DVL1 (Dishevelled segment polarity protein 1); CTNNBIP1 (Catenin beta interacting protein 1); APC (APC regulator of WNT signaling pathway); SIAH2 (Siah E3 ubiquitin protein ligase 2); AXIN1 (Axin-1); AXIN2 (Axin 2)
Beta-catenin destruction complex: GSK3B (Glycogen synthase kinase 3 beta); CSNK1A1 (Casein kinase 1 alpha 1); CTNNBIP1 (Catenin beta interacting protein 1); APC (APC regulator of WNT signaling pathway); AXIN1 (Axin-1)
Mixed, incl. SGS domain , and Chibby family: CYHR1 (Cysteine and histidine rich 1); CACYBP (Calcyclin binding protein); SIAH3 (Siah E3 ubiquitin protein ligase family member 3); CBY1 (Chibby family member 1, beta catenin antagonist); BNIP2 (BCL2 interacting protein 2); ENSCPUP00000027099 (annotation not available)
Toll-like receptor signaling pathway, and Positive regulation of lipopolysaccharide-mediated signaling pathway: LOC106885860 (Toll-like receptor 1); ENSCPUP00000001706 (annotation not available); LY86 (Lymphocyte antigen 86); TOLLIP (Toll interacting protein); LOC106900366 (Toll-like receptor 2); ENSCPUP00000007649 (annotation not available); LOC106898764 (Toll-like receptor 7); ENSCPUP00000010293 (annotation not available); IRAK4 (Interleukin 1 receptor associated kinase 4); LOC106898378 (Toll-like receptor 2); TLR2 (Toll-like receptor 2 type-2); TRIL (TLR4 interactor with leucine rich repeats); LOC106898421 (Toll-like receptor 2); TLR4 (Toll like receptor 4); UNC93A (Unc-93 homolog A); LOC106900708 (Toll-like receptor 6); CD180 (CD180 molecule); TLR3 (Toll like receptor 3); TIRAP (TIR domain containing adaptor protein); LY96 (Lymphocyte antigen 96); TLR5 (Toll like receptor 5); IRAK2 (Interleukin 1 receptor associated kinase 2); MYD88 (MYD88 innate immune signal transduction adaptor)
Toll-like receptor signaling pathway: LOC106885860 (Toll-like receptor 1); ENSCPUP00000001706 (annotation not available); TOLLIP (Toll interacting protein); LOC106900366 (Toll-like receptor 2); ENSCPUP00000007649 (annotation not available); ENSCPUP00000010293 (annotation not available); IRAK4 (Interleukin 1 receptor associated kinase 4); TLR2 (Toll-like receptor 2 type-2); TRIL (TLR4 interactor with leucine rich repeats); LOC106898421 (Toll-like receptor 2); TLR4 (Toll like receptor 4); LOC106900708 (Toll-like receptor 6); TLR3 (Toll like receptor 3); TIRAP (TIR domain containing adaptor protein); LY96 (Lymphocyte antigen 96); TLR5 (Toll like receptor 5); IRAK2 (Interleukin 1 receptor associated kinase 2); MYD88 (MYD88 innate immune signal transduction adaptor)
Guanine nucleotide exchange factor synembryn, and Glycosyl hydrolase family 20, catalytic domain: HEXD (Hexosaminidase D); TTC29 (Tetratricopeptide repeat domain 29); LOC106887229 (synembryn-A); ENSCPUP00000022428 (annotation not available); LOC106884718 (Hexosaminidase D-like); CEP112 (Centrosomal protein 112)
Mixed, incl. Patched binding, and Patched family: SUFU (SUFU negative regulator of hedgehog signaling); ENSCPUP00000001151 (annotation not available); ENSCPUP00000001163 (annotation not available); DHH (Desert hedgehog signaling molecule); IHH (Indian hedgehog signaling molecule); OTX2 (Orthodenticle homeobox 2); SMO (Smoothened, frizzled class receptor); ONECUT3 (One cut homeobox 3); BOC (BOC cell adhesion associated, oncogene regulated); ULK4 (Unc-51 like kinase 4); ZNF366 (Zinc finger protein 366); GLIS1 (GLIS family zinc finger 1); PTCH2 (Patched 2); HHIP (Hedgehog interacting protein); GLI1 (GLI family zinc finger 1); KIF27 (Kinesin family member 27); GAS1 (Growth arrest specific 1); PTCH1 (Patched 1); DISP2 (Dispatched RND transporter family member 2); CDON (Cell adhesion associated, oncogene regulated); GLI2 (GLI family zinc finger 2); HHEX (Hematopoietically expressed homeobox); DISP1 (Dispatched RND transporter family member 1); KIF7 (Kinesin family member 7); SHH (Sonic hedgehog signaling molecule)
Mixed, incl. Patched binding, and Patched family: SUFU (SUFU negative regulator of hedgehog signaling); ENSCPUP00000001151 (annotation not available); ENSCPUP00000001163 (annotation not available); DHH (Desert hedgehog signaling molecule); IHH (Indian hedgehog signaling molecule); SMO (Smoothened, frizzled class receptor); BOC (BOC cell adhesion associated, oncogene regulated); ULK4 (Unc-51 like kinase 4); PTCH2 (Patched 2); HHIP (Hedgehog interacting protein); GLI1 (GLI family zinc finger 1); KIF27 (Kinesin family member 27); GAS1 (Growth arrest specific 1); PTCH1 (Patched 1); DISP2 (Dispatched RND transporter family member 2); CDON (Cell adhesion associated, oncogene regulated); GLI2 (GLI family zinc finger 2); DISP1 (Dispatched RND transporter family member 1); KIF7 (Kinesin family member 7); SHH (Sonic hedgehog signaling molecule)
Patched binding, and Smoothened binding: DHH (Desert hedgehog signaling molecule); SMO (Smoothened, frizzled class receptor); BOC (BOC cell adhesion associated, oncogene regulated); PTCH2 (Patched 2); GAS1 (Growth arrest specific 1); PTCH1 (Patched 1); CDON (Cell adhesion associated, oncogene regulated); SHH (Sonic hedgehog signaling molecule)
Lipopolysaccharide receptor complex, and Toll-like receptor binding: TOLLIP (Toll interacting protein); LOC106900366 (Toll-like receptor 2); IRAK4 (Interleukin 1 receptor associated kinase 4); TRIL (TLR4 interactor with leucine rich repeats); LOC106898421 (Toll-like receptor 2); TLR4 (Toll like receptor 4); LOC106900708 (Toll-like receptor 6); TIRAP (TIR domain containing adaptor protein); LY96 (Lymphocyte antigen 96); IRAK2 (Interleukin 1 receptor associated kinase 2); MYD88 (MYD88 innate immune signal transduction adaptor)
Mixed, incl. Signal transduction downstream of smoothened, and Smoothened signaling pathway involved in ventral spinal cord patterning: SUFU (SUFU negative regulator of hedgehog signaling); ENSCPUP00000001151 (annotation not available); ENSCPUP00000001163 (annotation not available); GLI1 (GLI family zinc finger 1); KIF27 (Kinesin family member 27); GLI2 (GLI family zinc finger 2); KIF7 (Kinesin family member 7)
Mixed, incl. Otx1 transcription factor, and Negative regulation of cell fate commitment: OTX2 (Orthodenticle homeobox 2); ONECUT3 (One cut homeobox 3); ZNF366 (Zinc finger protein 366); GLIS1 (GLIS family zinc finger 1); HHEX (Hematopoietically expressed homeobox)
Toll-like receptor binding, and Death domain: TOLLIP (Toll interacting protein); IRAK4 (Interleukin 1 receptor associated kinase 4); TIRAP (TIR domain containing adaptor protein); IRAK2 (Interleukin 1 receptor associated kinase 2); MYD88 (MYD88 innate immune signal transduction adaptor)
Mixed, incl. Tau and MAP protein, tubulin-binding repeat, and Cuprous ion binding: MAP4 (Microtubule associated protein 4); CDK5R2 (Cyclin dependent kinase 5 regulatory subunit 2); ENSCPUP00000011786 (annotation not available); SNCB (Synuclein beta); ENSCPUP00000013887 (annotation not available); SNCA (Synuclein alpha); SNCAIP (Synuclein alpha interacting protein); MAP2 (Microtubule associated protein 2); TPPP3 (Tubulin polymerization promoting protein family member 3); SNCG (Synuclein gamma); SIAH1 (Siah E3 ubiquitin protein ligase 1); MAPT (Microtubule associated protein tau); OGFRL1 (Opioid growth factor receptor like 1); MAP1S (Microtubule associated protein 1S); OSTN (Osteocrin)
Tau and MAP protein, tubulin-binding repeat, and Opioid growth factor receptor activity: MAP4 (Microtubule associated protein 4); CDK5R2 (Cyclin dependent kinase 5 regulatory subunit 2); ENSCPUP00000011786 (annotation not available); MAP2 (Microtubule associated protein 2); MAPT (Microtubule associated protein tau); OGFRL1 (Opioid growth factor receptor like 1)
Cuprous ion binding, and Seven in absentia protein family: SNCB (Synuclein beta); SNCA (Synuclein alpha); SNCAIP (Synuclein alpha interacting protein); SNCG (Synuclein gamma); SIAH1 (Siah E3 ubiquitin protein ligase 1)
Mixed, incl. Tumour-suppressor protein CtIP N-terminal domain, and Positive regulation of vesicle fusion: ENSCPUP00000003493 (annotation not available); C2CD5 (C2 calcium dependent domain containing 5); RBBP8NL (RBBP8 N-terminal like); CABLES2 (Cdk5 and Abl enzyme substrate 2); CABLES1 (Cdk5 and Abl enzyme substrate 1)
Mostly uncharacterized, incl. LRRFIP family, and Putative cell signalling: CEP295 (Centrosomal protein 295); LOC106900385 (GDNF-inducible zinc finger protein 1-like); PROM2 (Prominin 2); LRRFIP1 (LRR binding FLII interacting protein 1); SHROOM1 (Shroom family member 1); LOC106888111 (Uncharacterized LOC106888111); ZNF469 (Zinc finger protein 469); FLII (FLII actin remodeling protein); CKAP2L (Cytoskeleton associated protein 2 like); CDC42SE1 (CDC42 small effector 1); LOC106884720 (Mesothelin-like); FAM131A (Family with sequence similarity 131 member A); ENSCPUP00000023483 (annotation not available); ENSCPUP00000023485 (annotation not available); TMEM40 (Transmembrane protein 40); LRRFIP2 (LRR binding FLII interacting protein 2); LURAP1L (Leucine rich adaptor protein 1 like); NFIB (Nuclear factor I B)
Mostly uncharacterized, incl. Putative cell signalling, and Positive regulation of centriole elongation: CEP295 (Centrosomal protein 295); LOC106900385 (GDNF-inducible zinc finger protein 1-like); SHROOM1 (Shroom family member 1); LOC106888111 (Uncharacterized LOC106888111); ZNF469 (Zinc finger protein 469); CKAP2L (Cytoskeleton associated protein 2 like); LOC106884720 (Mesothelin-like); FAM131A (Family with sequence similarity 131 member A); ENSCPUP00000023483 (annotation not available); ENSCPUP00000023485 (annotation not available); TMEM40 (Transmembrane protein 40)
Mixed, incl. Positive regulation of centriole elongation, and Cytoskeleton-associated protein 2 C-terminus: CEP295 (Centrosomal protein 295); SHROOM1 (Shroom family member 1); LOC106888111 (Uncharacterized LOC106888111); CKAP2L (Cytoskeleton associated protein 2 like); ENSCPUP00000023483 (annotation not available); ENSCPUP00000023485 (annotation not available)
Mixed, incl. Ras association (RalGDS/AF-6) domain, and Peptidyl-threonine phosphorylation: ENSCPUP00000000049 (annotation not available); PHRF1 (PHD and ring finger domains 1); RASSF7 (Ras association domain-containing protein 8-like); PAM (Peptidylglycine alpha-amidating monooxygenase); CDKN2A (Cyclin dependent kinase inhibitor 2A); RBM24 (RNA binding motif protein 24); ZNF706 (Zinc finger protein 706); RASSF9 (Ras association domain family member 9); RASSF6 (Ras association domain family member 6); MDM2 (MDM2 proto-oncogene); SLC35E3 (Solute carrier family 35 member E3); DYRK2 (Dual specificity tyrosine phosphorylation regulated kinase 2); RASSF3 (Ras association domain family member 3); CCDC181 (Coiled-coil domain containing 181); RASSF2 (Ras association domain family member 2); ENSCPUP00000007326 (annotation not available); RASSF8 (Ras association domain family member 8); ENSCPUP00000008101 (annotation not available); HIPK2 (Homeodomain interacting protein kinase 2); NRIP2 (Nuclear receptor interacting protein 2); FAM117B (Family with sequence similarity 117 member B); PPHLN1 (Periphilin 1); RNF169 (Ring finger protein 169); CSDE1 (Cold shock domain containing E1); HIPK1 (Homeodomain interacting protein kinase 1); GLCCI1 (Glucocorticoid induced 1); ZNF639 (Zinc finger protein 639); MTUS1 (Microtubule associated scaffold protein 1); RASSF1 (Ras association domain family member 1); DYRK1A (Dual specificity tyrosine phosphorylation regulated kinase 1A); DCAF7 (DDB1 and CUL4 associated factor 7); DYRK3 (Dual specificity tyrosine phosphorylation regulated kinase 3); RASSF5 (Ras association domain family member 5); ZBTB2 (Zinc finger and BTB domain containing 2); RMND1 (Required for meiotic nuclear division 1 homolog); ARMT1 (Acidic residue methyltransferase 1); MDM4 (MDM4 regulator of p53); HIPK4 (Homeodomain interacting protein kinase 4); DYRK4 (Dual specificity tyrosine phosphorylation regulated kinase 4); HIPK3 (Homeodomain interacting protein kinase 3); TCHP (Trichoplein keratin filament binding); FAM53B (Family with sequence similarity 53 member B)
Mixed, incl. Peptidyl-threonine phosphorylation, and Novel Ras effector 1 C-terminal SARAH (Sav/Rassf/Hpo) domain: CDKN2A (Cyclin dependent kinase inhibitor 2A); RBM24 (RNA binding motif protein 24); MDM2 (MDM2 proto-oncogene); SLC35E3 (Solute carrier family 35 member E3); DYRK2 (Dual specificity tyrosine phosphorylation regulated kinase 2); RASSF2 (Ras association domain family member 2); HIPK2 (Homeodomain interacting protein kinase 2); NRIP2 (Nuclear receptor interacting protein 2); FAM117B (Family with sequence similarity 117 member B); RNF169 (Ring finger protein 169); CSDE1 (Cold shock domain containing E1); HIPK1 (Homeodomain interacting protein kinase 1); GLCCI1 (Glucocorticoid induced 1); MTUS1 (Microtubule associated scaffold protein 1); RASSF1 (Ras association domain family member 1); DYRK1A (Dual specificity tyrosine phosphorylation regulated kinase 1A); DCAF7 (DDB1 and CUL4 associated factor 7); DYRK3 (Dual specificity tyrosine phosphorylation regulated kinase 3); RASSF5 (Ras association domain family member 5); MDM4 (MDM4 regulator of p53); HIPK4 (Homeodomain interacting protein kinase 4); DYRK4 (Dual specificity tyrosine phosphorylation regulated kinase 4); HIPK3 (Homeodomain interacting protein kinase 3); TCHP (Trichoplein keratin filament binding); FAM53B (Family with sequence similarity 53 member B)
Mixed, incl. Novel Ras effector 1 C-terminal SARAH (Sav/Rassf/Hpo) domain, and SWIB/MDM2 domain: CDKN2A (Cyclin dependent kinase inhibitor 2A); MDM2 (MDM2 proto-oncogene); SLC35E3 (Solute carrier family 35 member E3); RASSF2 (Ras association domain family member 2); HIPK2 (Homeodomain interacting protein kinase 2); CSDE1 (Cold shock domain containing E1); HIPK1 (Homeodomain interacting protein kinase 1); MTUS1 (Microtubule associated scaffold protein 1); RASSF1 (Ras association domain family member 1); RASSF5 (Ras association domain family member 5); MDM4 (MDM4 regulator of p53); HIPK4 (Homeodomain interacting protein kinase 4); HIPK3 (Homeodomain interacting protein kinase 3); TCHP (Trichoplein keratin filament binding)
Mixed, incl. Novel Ras effector 1 C-terminal SARAH (Sav/Rassf/Hpo) domain, and SUZ-C motif: HIPK2 (Homeodomain interacting protein kinase 2); CSDE1 (Cold shock domain containing E1); HIPK1 (Homeodomain interacting protein kinase 1); RASSF1 (Ras association domain family member 1); RASSF5 (Ras association domain family member 5); HIPK4 (Homeodomain interacting protein kinase 4); HIPK3 (Homeodomain interacting protein kinase 3)
SWIB/MDM2 domain, and Regulation of G0 to G1 transition: CDKN2A (Cyclin dependent kinase inhibitor 2A); MDM2 (MDM2 proto-oncogene); SLC35E3 (Solute carrier family 35 member E3); MDM4 (MDM4 regulator of p53); TCHP (Trichoplein keratin filament binding)
Mixed, incl. Protein Family FAM117, and Protein serine/threonine/tyrosine kinase activity: RBM24 (RNA binding motif protein 24); DYRK2 (Dual specificity tyrosine phosphorylation regulated kinase 2); NRIP2 (Nuclear receptor interacting protein 2); FAM117B (Family with sequence similarity 117 member B); RNF169 (Ring finger protein 169); GLCCI1 (Glucocorticoid induced 1); DYRK1A (Dual specificity tyrosine phosphorylation regulated kinase 1A); DCAF7 (DDB1 and CUL4 associated factor 7); DYRK3 (Dual specificity tyrosine phosphorylation regulated kinase 3); DYRK4 (Dual specificity tyrosine phosphorylation regulated kinase 4); FAM53B (Family with sequence similarity 53 member B)
Protein Family FAM117, and K63-linked polyubiquitin modification-dependent protein binding: FAM117B (Family with sequence similarity 117 member B); RNF169 (Ring finger protein 169); GLCCI1 (Glucocorticoid induced 1); DYRK1A (Dual specificity tyrosine phosphorylation regulated kinase 1A); DCAF7 (DDB1 and CUL4 associated factor 7)
Mixed, incl. Ras association (RalGDS/AF-6) domain, and Amidine-lyase activity: ENSCPUP00000000049 (annotation not available); PHRF1 (PHD and ring finger domains 1); RASSF7 (Ras association domain-containing protein 8-like); PAM (Peptidylglycine alpha-amidating monooxygenase); RASSF9 (Ras association domain family member 9); RASSF6 (Ras association domain family member 6); ENSCPUP00000007326 (annotation not available); RASSF8 (Ras association domain family member 8); ENSCPUP00000008101 (annotation not available); PPHLN1 (Periphilin 1); ZNF639 (Zinc finger protein 639); ZBTB2 (Zinc finger and BTB domain containing 2); RMND1 (Required for meiotic nuclear division 1 homolog); ARMT1 (Acidic residue methyltransferase 1)
Mixed, incl. carboxyl-O-methyltransferase activity, and Negative regulation by host of viral transcription: ENSCPUP00000000049 (annotation not available); PHRF1 (PHD and ring finger domains 1); RASSF7 (Ras association domain-containing protein 8-like); ZNF639 (Zinc finger protein 639); ZBTB2 (Zinc finger and BTB domain containing 2); RMND1 (Required for meiotic nuclear division 1 homolog); ARMT1 (Acidic residue methyltransferase 1)
Amidine-lyase activity, and Ras association (RalGDS/AF-6) domain: PAM (Peptidylglycine alpha-amidating monooxygenase); RASSF9 (Ras association domain family member 9); ENSCPUP00000007326 (annotation not available); RASSF8 (Ras association domain family member 8); PPHLN1 (Periphilin 1)
Mostly uncharacterized, incl. Termination of O-glycan biosynthesis, and Neutrophil chemotaxis: MPZL3 (Myelin protein zero like 3); CCDC90B (Coiled-coil domain containing 90B); LOC106898024 (Keratin, type I cytoskeletal 19-like); FATE1 (Fetal and adult testis expressed 1); ENSCPUP00000002332 (annotation not available); CEP68 (Centrosomal protein of 68 kDa-like); PCDH12 (Protocadherin 12); LOC106892917 (Ligand-dependent nuclear receptor-interacting factor 1-like); ENSCPUP00000006160 (annotation not available); TMEM139 (Transmembrane protein 139); LOC106890081 (Uncharacterized LOC106890081); LOC106886858 (Homeobox protein NANOG-like); LOC106896294 (mucin-3B-like); MLIP (Muscular LMNA interacting protein); LOC106897529 (Zinc finger protein 99-like); TACSTD2 (Tumor associated calcium signal transducer 2); LRRC66 (Leucine rich repeat containing 66); CXADR (CXADR Ig-like cell adhesion molecule); EXPH5 (Exophilin 5); LOC106887475 (MARVEL domain-containing protein 3-like); LOC106895989 (Keratin, type II cytoskeletal cochleal-like); MUC15 (Mucin 15, cell surface associated); JAML (Junction adhesion molecule like)
Mixed, incl. RAD51 interacting motif, and Mitochondrial and peroxisomal fission factor Mff: CCDC90B (Coiled-coil domain containing 90B); LOC106898024 (Keratin, type I cytoskeletal 19-like); FATE1 (Fetal and adult testis expressed 1); CEP68 (Centrosomal protein of 68 kDa-like); PCDH12 (Protocadherin 12); ENSCPUP00000006160 (annotation not available); LOC106897529 (Zinc finger protein 99-like); LRRC66 (Leucine rich repeat containing 66); EXPH5 (Exophilin 5); LOC106895989 (Keratin, type II cytoskeletal cochleal-like)
Mixed, incl. Mitochondrial and peroxisomal fission factor Mff, and Keratinocyte development: LOC106898024 (Keratin, type I cytoskeletal 19-like); FATE1 (Fetal and adult testis expressed 1); LOC106897529 (Zinc finger protein 99-like); EXPH5 (Exophilin 5); LOC106895989 (Keratin, type II cytoskeletal cochleal-like)
Mixed, incl. Transmembrane protein 51, and Germ cell migration: MPZL3 (Myelin protein zero like 3); ENSCPUP00000002332 (annotation not available); TMEM139 (Transmembrane protein 139); LOC106890081 (Uncharacterized LOC106890081); LOC106896294 (mucin-3B-like); TACSTD2 (Tumor associated calcium signal transducer 2); CXADR (CXADR Ig-like cell adhesion molecule); LOC106887475 (MARVEL domain-containing protein 3-like); MUC15 (Mucin 15, cell surface associated); JAML (Junction adhesion molecule like)
TIR domain, and Toll-like receptor 7 signaling pathway: ENSCPUP00000007649 (annotation not available); ENSCPUP00000010293 (annotation not available); TLR2 (Toll-like receptor 2 type-2); TLR3 (Toll like receptor 3); TLR5 (Toll like receptor 5)
